Organism: Kandleria vitulina DSM 20405. Proteins placed by automatic annotation (unreviewed entries).

Sub-pathway: 4-methyl-5-(2-phosphoethyl)-thiazole from 5-(2-hydroxyethyl)-4-methylthiazole
Step 1 of 1: hydroxyethylthiazole kinase (EC 2.7.1.50). Genes: thiM (IV49_GL000145, A0A0R2HMB2)
  5-(2-hydroxyethyl)-4-methylthiazole + ATP = 4-methyl-5-(2-phosphooxyethyl)-thiazole + ADP + H(+) [RHEA:24212]

Sub-pathway: thiamine phosphate from 4-amino-2-methyl-5-diphosphomethylpyrimidine and 4-methyl-5-(2-phosphoethyl)-thiazole
Step 1 of 1: thiamine phosphate synthase (EC 2.5.1.3). Genes: thiE (IV49_GL000144, A0A0R2HPP5)
  4-methyl-5-(2-phosphooxyethyl)-thiazole + 4-amino-2-methyl-5-(diphosphooxymethyl)pyrimidine + H(+) = thiamine phosphate + diphosphate [RHEA:22328]
  2-[(2R,5Z)-2-carboxy-4-methylthiazol-5(2H)-ylidene]ethyl phosphate + 4-amino-2-methyl-5-(diphosphooxymethyl)pyrimidine + 2 H(+) = thiamine phosphate + CO2 + diphosphate [RHEA:47844]
  2-(2-carboxy-4-methylthiazol-5-yl)ethyl phosphate + 4-amino-2-methyl-5-(diphosphooxymethyl)pyrimidine + 2 H(+) = thiamine phosphate + CO2 + diphosphate [RHEA:47848]

Not placed at a step:
Member: tRNA uracil 4-sulfurtransferase (EC 2.8.1.4). Genes: thiI (IV49_GL001593, A0A0R2HCI4)
  [ThiI sulfur-carrier protein]-S-sulfanyl-L-cysteine + a uridine in tRNA + 2 reduced [2Fe-2S]-[ferredoxin] + ATP + H(+) = [ThiI sulfur-carrier protein]-L-cysteine + a 4-thiouridine in tRNA + 2 oxidized [2Fe-2S]-[ferredoxin] + AMP + diphosphate [RHEA:24176]
  [ThiS sulfur-carrier protein]-C-terminal Gly-Gly-AMP + S-sulfanyl-L-cysteinyl-[cysteine desulfurase] + AH2 = [ThiS sulfur-carrier protein]-C-terminal-Gly-aminoethanethioate + L-cysteinyl-[cysteine desulfurase] + A + AMP + 2 H(+) [RHEA:43340]
Member: thiazole synthase (EC 2.8.1.10). Genes: thiG (IV49_GL000059, A0A0R2HEI8)
  [ThiS sulfur-carrier protein]-C-terminal-Gly-aminoethanethioate + 2-iminoacetate + 1-deoxy-D-xylulose 5-phosphate = [ThiS sulfur-carrier protein]-C-terminal Gly-Gly + 2-[(2R,5Z)-2-carboxy-4-methylthiazol-5(2H)-ylidene]ethyl phosphate + 2 H2O + H(+) [RHEA:26297]
Member: aminopyrimidine aminohydrolase (EC 3.5.99.2). Genes: IV49_GL000140 (A0A0R2HEP7)
  4-amino-5-aminomethyl-2-methylpyrimidine + H2O = 4-amino-5-hydroxymethyl-2-methylpyrimidine + NH4(+) [RHEA:31799]
  thiamine + H2O = 5-(2-hydroxyethyl)-4-methylthiazole + 4-amino-5-hydroxymethyl-2-methylpyrimidine + H(+) [RHEA:17509]

Pathway: thiamine diphosphate biosynthesis (cofactor biosynthesis) in Kandleria vitulina DSM 20405.
